Cellular respiration > oxidative phosphorylation > NADH dehydrogenase complex > non-core modules > alpha subcomplex > component NDUFA8
Lupinus albus, MapMan bin assignment (PLAZA 5.0)

Identifier: 2.4.1.4.1.7
Parent bin: Cellular respiration > oxidative phosphorylation > NADH dehydrogenase complex > non-core modules > alpha subcomplex

Genes assigned to this bin (2):
- Lalb_Chr13g0291661
- Lalb_Chr07g0189611
